Organism: Brassica rapa
Source: PlantRegMap (part 1 of 2)
Method: promoter motif matches that lie in conserved elements or pass the FunTFBS conservation filter

Targets with a functional binding site (FunTFBS) (664):
LOC103827505, LOC103827515, LOC103827626, LOC103827676, LOC103827735, LOC103827747, LOC103828093, LOC103828437, LOC103828498, LOC103828504, LOC103828561, LOC103828579, LOC103828733, LOC103828829, LOC103828930, LOC103828964, LOC103829119, LOC103829164, LOC103829201, LOC103829232, LOC103829527, LOC103829556, LOC103829558, LOC103829671, LOC103829691,
LOC103829828, LOC103829952, LOC103829958, LOC103829989, LOC103830049, LOC103830210, LOC103830295, LOC103830343, LOC103830351, LOC103830370, LOC103830438, LOC103830444, LOC103830608, LOC103830723, LOC103830844, LOC103830860, LOC103831007, LOC103831034, LOC103831043, LOC103831053, LOC103831094, LOC103831287, LOC103831316, LOC103831424, LOC103831453,
LOC103831542, LOC103831544, LOC103831658, LOC103831680, LOC103831720, LOC103831860, LOC103831867, LOC103831868, LOC103831890, LOC103831909, LOC103831911, LOC103831945, LOC103832011, LOC103832043, LOC103832060, LOC103832066, LOC103832092, LOC103832115, LOC103832118, LOC103832170, LOC103832258, LOC103832455, LOC103832540, LOC103832887, LOC103832949,
LOC103832954, LOC103833244, LOC103833399, LOC103833503, LOC103833578, LOC103833699, LOC103833739, LOC103834047, LOC103834101, LOC103834105, LOC103834206, LOC103834207, LOC103834312, LOC103834366, LOC103834396, LOC103834426, LOC103834441, LOC103834465, LOC103834476, LOC103834528, LOC103834778, LOC103834858, LOC103834865, LOC103834876, LOC103834884,
LOC103835112, LOC103835201, LOC103835203, LOC103835280, LOC103835316, LOC103835398, LOC103835484, LOC103835558, LOC103835588, LOC103835610, LOC103835742, LOC103835904, LOC103835933, LOC103835935, LOC103835965, LOC103836035, LOC103836086, LOC103836190, LOC103836281, LOC103836441, LOC103836455, LOC103836464, LOC103836489, LOC103836491, LOC103836550,
LOC103836662, LOC103836668, LOC103836669, LOC103836707, LOC103836938, LOC103836952, LOC103836953, LOC103836977, LOC103837110, LOC103837187, LOC103837231, LOC103837310, LOC103837516, LOC103837536, LOC103837569, LOC103837571, LOC103837717, LOC103837741, LOC103837787, LOC103837796, LOC103837997, LOC103838079, LOC103838203, LOC103838204, LOC103838233,
LOC103838305, LOC103838726, LOC103839030, LOC103839075, LOC103839096, LOC103839234, LOC103839260, LOC103839456, LOC103839511, LOC103839622, LOC103840185, LOC103840646, LOC103840737, LOC103840845, LOC103840891, LOC103841143, LOC103841144, LOC103841148, LOC103841150, LOC103841163, LOC103841194, LOC103841308, LOC103841319, LOC103841511, LOC103841515,
LOC103841554, LOC103841602, LOC103841661, LOC103841707, LOC103841740, LOC103841818, LOC103841921, LOC103841986, LOC103842045, LOC103842082, LOC103842199, LOC103842207, LOC103842244, LOC103842277, LOC103842306, LOC103842361, LOC103842429, LOC103842441, LOC103842559, LOC103842689, LOC103842730, LOC103842765, LOC103842785, LOC103842873, LOC103842879,
LOC103842952, LOC103843008, LOC103843027, LOC103843028, LOC103843104, LOC103843172, LOC103843274, LOC103843275, LOC103843387, LOC103843497, LOC103843505, LOC103843515, LOC103843518, LOC103843588, LOC103843633, LOC103843670, LOC103843681, LOC103843700, LOC103843738, LOC103843777, LOC103843869, LOC103843958, LOC103843973, LOC103844062, LOC103844063,
LOC103844070, LOC103844149, LOC103844196, LOC103844198, LOC103844234, LOC103844331, LOC103844351, LOC103844362, LOC103844370, LOC103844377, LOC103844465, LOC103844603, LOC103844756, LOC103844868, LOC103845001, LOC103845047, LOC103845049, LOC103845099, LOC103845100, LOC103845144, LOC103845185, LOC103845247, LOC103845248, LOC103845271, LOC103845327,
LOC103845414, LOC103845546, LOC103845554, LOC103845623, LOC103845631, LOC103845657, LOC103845710, LOC103845712, LOC103845807, LOC103845944, LOC103845975, LOC103846034, LOC103846141, LOC103846352, LOC103846430, LOC103846535, LOC103846676, LOC103846786, LOC103846843, LOC103846844, LOC103846909, LOC103847087, LOC103847113, LOC103847168, LOC103847205,
LOC103847419, LOC103847452, LOC103847508, LOC103847555, LOC103847659, LOC103847914, LOC103847962, LOC103847980, LOC103848033, LOC103848094, LOC103848180, LOC103848282, LOC103848410, LOC103848425, LOC103848569, LOC103848598, LOC103848777, LOC103848841, LOC103848933, LOC103849000, LOC103849197, LOC103849206, LOC103849243, LOC103849253, LOC103849290,
LOC103849359, LOC103849537, LOC103849767, LOC103849775, LOC103849859, LOC103849863, LOC103850369, LOC103850545, LOC103850836, LOC103850857, LOC103851066, LOC103851136, LOC103851228, LOC103851258, LOC103851268, LOC103851269, LOC103851388, LOC103851414, LOC103851434, LOC103851486, LOC103851573, LOC103851631, LOC103851636, LOC103851721, LOC103851724,
LOC103851765, LOC103851782, LOC103852014, LOC103852164, LOC103852375, LOC103852672, LOC103853068, LOC103853121, LOC103853218, LOC103853226, LOC103853229, LOC103853345, LOC103853382, LOC103853393, LOC103853457, LOC103853641, LOC103853700, LOC103853829, LOC103853831, LOC103853864, LOC103853946, LOC103853997, LOC103854114, LOC103854266, LOC103854307,
LOC103854308, LOC103854317, LOC103854318, LOC103854344, LOC103854427, LOC103854459, LOC103854463, LOC103854464, LOC103854496, LOC103854506, LOC103854512, LOC103854583, LOC103854624, LOC103854982, LOC103855051, LOC103855068, LOC103855112, LOC103855131, LOC103855198, LOC103855217, LOC103855296, LOC103855308, LOC103855455, LOC103855458, LOC103855498,
LOC103855570, LOC103855574, LOC103855651, LOC103855654, LOC103855686, LOC103855789, LOC103855877, LOC103855900, LOC103855911, LOC103855929, LOC103855936, LOC103855991, LOC103856126, LOC103856187, LOC103856361, LOC103856362, LOC103856378, LOC103856405, LOC103856434, LOC103856461, LOC103856511, LOC103856689, LOC103856694, LOC103856750, LOC103856826,
LOC103856888, LOC103856952, LOC103857071, LOC103857079, LOC103857128, LOC103857146, LOC103857200, LOC103857201, LOC103857242, LOC103857489, LOC103857520, LOC103857739, LOC103857775, LOC103858048, LOC103858052, LOC103858107, LOC103858108, LOC103858235, LOC103858294, LOC103858385, LOC103858405, LOC103858415, LOC103858470, LOC103858739, LOC103858836,
LOC103858975, LOC103858979, LOC103859040, LOC103859086, LOC103859167, LOC103859262, LOC103859263, LOC103859299, LOC103859319, LOC103859358, LOC103859404, LOC103859410, LOC103859411, LOC103859414, LOC103859570, LOC103859687, LOC103859688, LOC103859689, LOC103859759, LOC103859761, LOC103859765, LOC103859787, LOC103859825, LOC103859886, LOC103859887,
LOC103860084, LOC103860166, LOC103860170, LOC103860430, LOC103860443, LOC103860458, LOC103860480, LOC103860557, LOC103860558, LOC103860646, LOC103860691, LOC103860803, LOC103860812, LOC103860932, LOC103860955, LOC103860978, LOC103861085, LOC103861112, LOC103861118, LOC103861136, LOC103861416, LOC103861499, LOC103861568, LOC103861569, LOC103861619,
LOC103861997, LOC103862018, LOC103862086, LOC103862325, LOC103862368, LOC103862420, LOC103862431, LOC103862582, LOC103862788, LOC103862879, LOC103862928, LOC103862963, LOC103862969, LOC103863044, LOC103863195, LOC103863223, LOC103863277, LOC103863298, LOC103863420, LOC103863485, LOC103863504, LOC103863604, LOC103863807, LOC103863808, LOC103863997,
LOC103864270, LOC103864310, LOC103864337, LOC103864677, LOC103864688, LOC103865340, LOC103865652, LOC103865677, LOC103865728, LOC103865747, LOC103865906, LOC103865936, LOC103866049, LOC103866117, LOC103866118, LOC103866383, LOC103866388, LOC103866501, LOC103866593, LOC103866682, LOC103866697, LOC103866700, LOC103866768, LOC103866792, LOC103866857,
LOC103866875, LOC103866935, LOC103866948, LOC103866950, LOC103866953, LOC103866961, LOC103866990, LOC103867115, LOC103867130, LOC103867175, LOC103867212, LOC103867708, LOC103867715, LOC103867792, LOC103867948, LOC103868191, LOC103868496, LOC103868617, LOC103868731, LOC103868746, LOC103868849, LOC103868872, LOC103868920, LOC103868925, LOC103868926,
LOC103868969, LOC103869042, LOC103869103, LOC103869265, LOC103869530, LOC103869664, LOC103869709, LOC103869740, LOC103869796, LOC103869882, LOC103870037, LOC103870046, LOC103870088, LOC103870222, LOC103870264, LOC103870284, LOC103870301, LOC103870307, LOC103870345, LOC103870348, LOC103870376, LOC103870425, LOC103870442, LOC103870443, LOC103870457,
LOC103870491, LOC103870492, LOC103870525, LOC103870527, LOC103870528, LOC103870596, LOC103870624, LOC103870633, LOC103870658, LOC103870682, LOC103870739, LOC103870802, LOC103870893, LOC103870894, LOC103870895, LOC103871010, LOC103871011, LOC103871012, LOC103871018, LOC103871053, LOC103871097, LOC103871139, LOC103871228, LOC103871418, LOC103871492,
LOC103871597, LOC103871838, LOC103871858, LOC103871868, LOC103871921, LOC103871998, LOC103872031, LOC103872123, LOC103872124, LOC103872129, LOC103872275, LOC103872287, LOC103872306, LOC103872447, LOC103872468, LOC103872567, LOC103872568, LOC103872577, LOC103872580, LOC103872613, LOC103872617, LOC103872709, LOC103872752, LOC103872970, LOC103873001,
LOC103873002, LOC103873196, LOC103873201, LOC103873221, LOC103873248, LOC103873642, LOC103873700, LOC103873714, LOC103873726, LOC103873833, LOC103874045, LOC103874132, LOC103874316, LOC103874327, LOC103874382, LOC103874434, LOC103874487, LOC103874699, LOC103874743, LOC103874819, LOC103874901, LOC103874938, LOC103875084, LOC103875226, LOC103875334,
LOC103875342, LOC103875386, LOC103875451, TRNAA-CGC, TRNAA-UGC, TRNAG-CCC, TRNAG-GCC, TRNAL-CAG, TRNAM-CAU, TRNAN-GUU, TRNAR-ACG, TRNAS-CGA, TRNAV-AAC, TRNAW-CCA

Targets with a motif in a conserved element (1677):
LOC103827542, LOC103827555, LOC103827600, LOC103827608, LOC103827616, LOC103827627, LOC103827634, LOC103827638, LOC103827656, LOC103827664, LOC103827675, LOC103827745, LOC103827753, LOC103827790, LOC103827803, LOC103827837, LOC103827885, LOC103827950, LOC103827954, LOC103827991, LOC103828023, LOC103828051, LOC103828096, LOC103828105, LOC103828109,
LOC103828137, LOC103828169, LOC103828172, LOC103828184, LOC103828187, LOC103828276, LOC103828365, LOC103828393, LOC103828407, LOC103828434, LOC103828477, LOC103828507, LOC103828547, LOC103828555, LOC103828556, LOC103828558, LOC103828565, LOC103828577, LOC103828779, LOC103828794, LOC103828836, LOC103828928, LOC103828980, LOC103829022, LOC103829038,
LOC103829063, LOC103829075, LOC103829081, LOC103829085, LOC103829116, LOC103829143, LOC103829151, LOC103829195, LOC103829196, LOC103829200, LOC103829277, LOC103829334, LOC103829455, LOC103829469, LOC103829517, LOC103829545, LOC103829546, LOC103829574, LOC103829606, LOC103829668, LOC103829810, LOC103829820, LOC103829841, LOC103829910, LOC103829941,
LOC103829942, LOC103829960, LOC103829973, LOC103829976, LOC103830097, LOC103830102, LOC103830124, LOC103830141, LOC103830172, LOC103830178, LOC103830254, LOC103830261, LOC103830281, LOC103830284, LOC103830312, LOC103830329, LOC103830344, LOC103830395, LOC103830397, LOC103830398, LOC103830492, LOC103830504, LOC103830527, LOC103830543, LOC103830590,
LOC103830622, LOC103830632, LOC103830654, LOC103830661, LOC103830729, LOC103830755, LOC103830759, LOC103830761, LOC103830806, LOC103830817, LOC103830832, LOC103830872, LOC103830895, LOC103830938, LOC103830982, LOC103831019, LOC103831049, LOC103831052, LOC103831165, LOC103831170, LOC103831288, LOC103831409, LOC103831429, LOC103831441, LOC103831463,
LOC103831530, LOC103831560, LOC103831575, LOC103831595, LOC103831597, LOC103831682, LOC103831683, LOC103831693, LOC103831698, LOC103831699, LOC103831704, LOC103831756, LOC103831778, LOC103831793, LOC103831803, LOC103831863, LOC103831881, LOC103831899, LOC103831920, LOC103831923, LOC103831978, LOC103831979, LOC103831993, LOC103832015, LOC103832016,
LOC103832063, LOC103832088, LOC103832165, LOC103832181, LOC103832216, LOC103832220, LOC103832225, LOC103832270, LOC103832310, LOC103832311, LOC103832342, LOC103832347, LOC103832350, LOC103832353, LOC103832365, LOC103832366, LOC103832375, LOC103832384, LOC103832397, LOC103832412, LOC103832441, LOC103832461, LOC103832463, LOC103832474, LOC103832483,
LOC103832521, LOC103832556, LOC103832557, LOC103832579, LOC103832588, LOC103832596, LOC103832610, LOC103832713, LOC103832766, LOC103832768, LOC103832772, LOC103832834, LOC103832839, LOC103832873, LOC103832876, LOC103832884, LOC103832915, LOC103832928, LOC103832929, LOC103832970, LOC103832972, LOC103833164, LOC103833187, LOC103833190, LOC103833400,
LOC103833420, LOC103833482, LOC103833528, LOC103833541, LOC103833543, LOC103833554, LOC103833701, LOC103833703, LOC103833745, LOC103833787, LOC103833828, LOC103833834, LOC103833848, LOC103833891, LOC103833900, LOC103833903, LOC103833964, LOC103833979, LOC103834020, LOC103834021, LOC103834037, LOC103834111, LOC103834112, LOC103834128, LOC103834156,
LOC103834191, LOC103834192, LOC103834253, LOC103834440, LOC103834492, LOC103834506, LOC103834507, LOC103834517, LOC103834543, LOC103834589, LOC103834625, LOC103834658, LOC103834664, LOC103834696, LOC103834721, LOC103834945, LOC103834959, LOC103834960, LOC103835029, LOC103835051, LOC103835057, LOC103835101, LOC103835147, LOC103835171, LOC103835172,
LOC103835184, LOC103835208, LOC103835209, LOC103835252, LOC103835288, LOC103835303, LOC103835335, LOC103835367, LOC103835372, LOC103835400, LOC103835413, LOC103835439, LOC103835470, LOC103835474, LOC103835526, LOC103835566, LOC103835666, LOC103835673, LOC103835676, LOC103835739, LOC103835740, LOC103835800, LOC103835849, LOC103835853, LOC103835863,
LOC103835899, LOC103835901, LOC103835923, LOC103835997, LOC103836011, LOC103836016, LOC103836025, LOC103836044, LOC103836045, LOC103836051, LOC103836060, LOC103836083, LOC103836085, LOC103836140, LOC103836198, LOC103836204, LOC103836205, LOC103836249, LOC103836282, LOC103836284, LOC103836312, LOC103836416, LOC103836432, LOC103836440, LOC103836490,
LOC103836504, LOC103836512, LOC103836514, LOC103836609, LOC103836630, LOC103836638, LOC103836645, LOC103836697, LOC103836703, LOC103836718, LOC103836719, LOC103836789, LOC103836854, LOC103836876, LOC103836892, LOC103836897, LOC103836898, LOC103836907, LOC103836910, LOC103836944, LOC103836958, LOC103836979, LOC103836997, LOC103837007, LOC103837016,
LOC103837076, LOC103837086, LOC103837142, LOC103837176, LOC103837186, LOC103837196, LOC103837253, LOC103837367, LOC103837369, LOC103837370, LOC103837378, LOC103837405, LOC103837434, LOC103837477, LOC103837503, LOC103837509, LOC103837515, LOC103837525, LOC103837540, LOC103837581, LOC103837601, LOC103837602, LOC103837603, LOC103837606, LOC103837608,
LOC103837667, LOC103837669, LOC103837704, LOC103837738, LOC103837776, LOC103837845, LOC103837852, LOC103837868, LOC103837871, LOC103837897, LOC103837904, LOC103837908, LOC103837971, LOC103837974, LOC103838043, LOC103838095, LOC103838115, LOC103838116, LOC103838139, LOC103838140, LOC103838164, LOC103838171, LOC103838223, LOC103838238, LOC103838240,
LOC103838340, LOC103838515, LOC103838652, LOC103838718, LOC103838719, LOC103838786, LOC103838881, LOC103838908, LOC103838956, LOC103839009, LOC103839051, LOC103839067, LOC103839105, LOC103839107, LOC103839144, LOC103839174, LOC103839176, LOC103839188, LOC103839189, LOC103839198, LOC103839321, LOC103839324, LOC103839366, LOC103839367, LOC103839436,
LOC103839449, LOC103839501, LOC103839533, LOC103839539, LOC103839578, LOC103839604, LOC103839644, LOC103839688, LOC103839746, LOC103839780, LOC103839813, LOC103839815, LOC103839903, LOC103840010, LOC103840034, LOC103840061, LOC103840080, LOC103840165, LOC103840168, LOC103840190, LOC103840192, LOC103840347, LOC103840391, LOC103840392, LOC103840397,
LOC103840431, LOC103840453, LOC103840469, LOC103840487, LOC103840494, LOC103840509, LOC103840553, LOC103840607, LOC103840670, LOC103840678, LOC103840715, LOC103840717, LOC103840782, LOC103840828, LOC103840913, LOC103840925, LOC103840945, LOC103840994, LOC103840996, LOC103841053, LOC103841070, LOC103841125, LOC103841159, LOC103841160, LOC103841216,
LOC103841222, LOC103841232, LOC103841233, LOC103841283, LOC103841284, LOC103841311, LOC103841360, LOC103841361, LOC103841366, LOC103841367, LOC103841396, LOC103841437, LOC103841454, LOC103841482, LOC103841507, LOC103841528, LOC103841579, LOC103841587, LOC103841660, LOC103841689, LOC103841694, LOC103841699, LOC103841705, LOC103841706, LOC103841749,
LOC103841764, LOC103841808, LOC103841843, LOC103841897, LOC103841911, LOC103841927, LOC103841977, LOC103842040, LOC103842092, LOC103842098, LOC103842112, LOC103842117, LOC103842129, LOC103842144, LOC103842175, LOC103842177, LOC103842178, LOC103842183, LOC103842211, LOC103842212, LOC103842248, LOC103842254, LOC103842255, LOC103842303, LOC103842317,
LOC103842348, LOC103842355, LOC103842358, LOC103842445, LOC103842498, LOC103842499, LOC103842541, LOC103842542, LOC103842550, LOC103842571, LOC103842575, LOC103842584, LOC103842629, LOC103842632, LOC103842690, LOC103842696, LOC103842846, LOC103842850, LOC103842904, LOC103842906, LOC103842925, LOC103842992, LOC103842997, LOC103843051, LOC103843217

Regulon: LOC103830965 targets
Product: ethylene-responsive transcription factor ERF118
